Pathway: Fatty acid biosynthesis - Drosophila yakuba
KEGG pathway dya00061
Organism: Drosophila yakuba (Eukaryotes > Animals > Insects > Diptera)
Projected from a reference pathway through KEGG orthologs, so not all of it need apply to this organism.
Class: Metabolism > Lipid metabolism

Fatty acid biosynthesis, elongation (module M00083, complete in this genome):
Step 1: Acetyl-[acyl-carrier protein] + Malonyl-[acyl-carrier protein] => Acetoacetyl-[acp]. Acetyl-[acyl-carrier protein] + Malonyl-[acyl-carrier protein] <=> Acetoacetyl-[acp] + CO2 + Acyl-carrier protein (R04355, EC 2.3.1.179, 2.3.1.85). Catalysed by fatty acid synthase, animal type: Dyak_GE18209, Dyak_GE18210, Dyak_GE28239; 3-oxoacyl-[acyl-carrier-protein] synthase II: Dyak_GE10150.
Step 2: Acetoacetyl-[acp] <=> (3R)-3-Hydroxybutanoyl-[acyl-carrier protein]. (3R)-3-Hydroxybutanoyl-[acyl-carrier protein] + NADP+ <=> Acetoacetyl-[acp] + NADPH + H+ (R04533, EC 2.3.1.85). Catalysed by fatty acid synthase, animal type: Dyak_GE18209, Dyak_GE18210, Dyak_GE28239.
Step 3: (3R)-3-Hydroxybutanoyl-[acyl-carrier protein] <=> But-2-enoyl-[acyl-carrier protein]. (3R)-3-Hydroxybutanoyl-[acyl-carrier protein] <=> But-2-enoyl-[acyl-carrier protein] + H2O (R04428, EC 2.3.1.85). Catalysed by fatty acid synthase, animal type: Dyak_GE18209, Dyak_GE18210, Dyak_GE28239.
Step 4: But-2-enoyl-[acyl-carrier protein] <=> Butyryl-[acp]. Butyryl-[acp] + NADP+ <=> But-2-enoyl-[acyl-carrier protein] + NADPH + H+ (R04430, EC 2.3.1.85, 1.3.1.-). Catalysed by fatty acid synthase, animal type: Dyak_GE18209, Dyak_GE18210, Dyak_GE28239; mitochondrial enoyl-[acyl-carrier protein] reductase / trans-2-enoyl-CoA reductase: Dyak_GE13334.
Step 5: Butyryl-[acp] + Malonyl-[acyl-carrier protein] => 3-Oxohexanoyl-[acp]. Butyryl-[acp] + Malonyl-[acyl-carrier protein] <=> 3-Oxohexanoyl-[acp] + CO2 + Acyl-carrier protein (R04952, EC 2.3.1.179, 2.3.1.85). Catalysed by fatty acid synthase, animal type: Dyak_GE18209, Dyak_GE18210, Dyak_GE28239; 3-oxoacyl-[acyl-carrier-protein] synthase II: Dyak_GE10150.
Step 6: 3-Oxohexanoyl-[acp] <=> (3R)-3-Hydroxyhexanoyl-[acyl-carrier protein]. (3R)-3-Hydroxyhexanoyl-[acyl-carrier protein] + NADP+ <=> 3-Oxohexanoyl-[acp] + NADPH + H+ (R04953, EC 2.3.1.85). Catalysed by fatty acid synthase, animal type: Dyak_GE18209, Dyak_GE18210, Dyak_GE28239.
Step 7: (3R)-3-Hydroxyhexanoyl-[acyl-carrier protein] <=> trans-Hex-2-enoyl-[acp]. (3R)-3-Hydroxyhexanoyl-[acyl-carrier protein] <=> trans-Hex-2-enoyl-[acp] + H2O (R04954, EC 2.3.1.85). Catalysed by fatty acid synthase, animal type: Dyak_GE18209, Dyak_GE18210, Dyak_GE28239.
Step 8: trans-Hex-2-enoyl-[acp] <=> Hexanoyl-[acp]. Hexanoyl-[acp] + NADP+ <=> trans-Hex-2-enoyl-[acp] + NADPH + H+ (R04956, EC 2.3.1.85, 1.3.1.-). Catalysed by fatty acid synthase, animal type: Dyak_GE18209, Dyak_GE18210, Dyak_GE28239; mitochondrial enoyl-[acyl-carrier protein] reductase / trans-2-enoyl-CoA reductase: Dyak_GE13334.
Step 9: Hexanoyl-[acp] + Malonyl-[acyl-carrier protein] => 3-Oxooctanoyl-[acp]. Hexanoyl-[acp] + Malonyl-[acyl-carrier protein] <=> 3-Oxooctanoyl-[acp] + CO2 + Acyl-carrier protein (R04957, EC 2.3.1.179, 2.3.1.85). Catalysed by fatty acid synthase, animal type: Dyak_GE18209, Dyak_GE18210, Dyak_GE28239; 3-oxoacyl-[acyl-carrier-protein] synthase II: Dyak_GE10150.
Step 10: 3-Oxooctanoyl-[acp] <=> (3R)-3-Hydroxyoctanoyl-[acyl-carrier protein]. (3R)-3-Hydroxyoctanoyl-[acyl-carrier protein] + NADP+ <=> 3-Oxooctanoyl-[acp] + NADPH + H+ (R04536, EC 2.3.1.85). Catalysed by fatty acid synthase, animal type: Dyak_GE18209, Dyak_GE18210, Dyak_GE28239.
Step 11: (3R)-3-Hydroxyoctanoyl-[acyl-carrier protein] <=> trans-Oct-2-enoyl-[acp]. (3R)-3-Hydroxyoctanoyl-[acyl-carrier protein] <=> trans-Oct-2-enoyl-[acp] + H2O (R04537, EC 2.3.1.85). Catalysed by fatty acid synthase, animal type: Dyak_GE18209, Dyak_GE18210, Dyak_GE28239.
Step 12: trans-Oct-2-enoyl-[acp] <=> Octanoyl-[acp]. Octanoyl-[acp] + NADP+ <=> trans-Oct-2-enoyl-[acp] + NADPH + H+ (R04959, EC 2.3.1.85, 1.3.1.-). Catalysed by fatty acid synthase, animal type: Dyak_GE18209, Dyak_GE18210, Dyak_GE28239; mitochondrial enoyl-[acyl-carrier protein] reductase / trans-2-enoyl-CoA reductase: Dyak_GE13334.
Step 13: Octanoyl-[acp] + Malonyl-[acyl-carrier protein] => 3-Oxodecanoyl-[acp]. Octanoyl-[acp] + Malonyl-[acyl-carrier protein] <=> 3-Oxodecanoyl-[acp] + CO2 + Acyl-carrier protein (R04960, EC 2.3.1.179, 2.3.1.85). Catalysed by fatty acid synthase, animal type: Dyak_GE18209, Dyak_GE18210, Dyak_GE28239; 3-oxoacyl-[acyl-carrier-protein] synthase II: Dyak_GE10150.
Step 14: 3-Oxodecanoyl-[acp] <=> (3R)-3-Hydroxydecanoyl-[acyl-carrier protein]. (3R)-3-Hydroxydecanoyl-[acyl-carrier protein] + NADP+ <=> 3-Oxodecanoyl-[acp] + NADPH (R04534, EC 2.3.1.85). Catalysed by fatty acid synthase, animal type: Dyak_GE18209, Dyak_GE18210, Dyak_GE28239.
Step 15: (3R)-3-Hydroxydecanoyl-[acyl-carrier protein] <=> trans-Dec-2-enoyl-[acp]. (3R)-3-Hydroxydecanoyl-[acyl-carrier protein] <=> trans-Dec-2-enoyl-[acp] + H2O (R04535, EC 2.3.1.85). Catalysed by fatty acid synthase, animal type: Dyak_GE18209, Dyak_GE18210, Dyak_GE28239.
Step 16: trans-Dec-2-enoyl-[acp] <=> Decanoyl-[acp]. Decanoyl-[acp] + NADP+ <=> trans-Dec-2-enoyl-[acp] + NADPH + H+ (R04962, EC 2.3.1.85, 1.3.1.-). Catalysed by fatty acid synthase, animal type: Dyak_GE18209, Dyak_GE18210, Dyak_GE28239; mitochondrial enoyl-[acyl-carrier protein] reductase / trans-2-enoyl-CoA reductase: Dyak_GE13334.
Step 17: Decanoyl-[acp] + Malonyl-[acyl-carrier protein] => 3-Oxododecanoyl-[acp]. Decanoyl-[acp] + Malonyl-[acyl-carrier protein] <=> 3-Oxododecanoyl-[acp] + CO2 + Acyl-carrier protein (R04963, EC 2.3.1.179, 2.3.1.85). Catalysed by fatty acid synthase, animal type: Dyak_GE18209, Dyak_GE18210, Dyak_GE28239; 3-oxoacyl-[acyl-carrier-protein] synthase II: Dyak_GE10150.
Step 18: 3-Oxododecanoyl-[acp] <=> (3R)-3-Hydroxydodecanoyl-[acyl-carrier protein]. (3R)-3-Hydroxydodecanoyl-[acyl-carrier protein] + NADP+ <=> 3-Oxododecanoyl-[acp] + NADPH + H+ (R04964, EC 2.3.1.85). Catalysed by fatty acid synthase, animal type: Dyak_GE18209, Dyak_GE18210, Dyak_GE28239.
Step 19: (3R)-3-Hydroxydodecanoyl-[acyl-carrier protein] <=> trans-Dodec-2-enoyl-[acp]. (3R)-3-Hydroxydodecanoyl-[acyl-carrier protein] <=> trans-Dodec-2-enoyl-[acp] + H2O (R04965, EC 2.3.1.85). Catalysed by fatty acid synthase, animal type: Dyak_GE18209, Dyak_GE18210, Dyak_GE28239.
Step 20: trans-Dodec-2-enoyl-[acp] <=> Dodecanoyl-[acyl-carrier protein]. Dodecanoyl-[acyl-carrier protein] + NADP+ <=> trans-Dodec-2-enoyl-[acp] + NADPH + H+ (R04725, EC 2.3.1.85, 1.3.1.-). Catalysed by fatty acid synthase, animal type: Dyak_GE18209, Dyak_GE18210, Dyak_GE28239; mitochondrial enoyl-[acyl-carrier protein] reductase / trans-2-enoyl-CoA reductase: Dyak_GE13334.
Step 21: Dodecanoyl-[acyl-carrier protein] + Malonyl-[acyl-carrier protein] => 3-Oxotetradecanoyl-[acp]. Dodecanoyl-[acyl-carrier protein] + Malonyl-[acyl-carrier protein] <=> 3-Oxotetradecanoyl-[acp] + CO2 + Acyl-carrier protein (R04726, EC 2.3.1.179, 2.3.1.85). Catalysed by fatty acid synthase, animal type: Dyak_GE18209, Dyak_GE18210, Dyak_GE28239; 3-oxoacyl-[acyl-carrier-protein] synthase II: Dyak_GE10150.
Step 22: 3-Oxotetradecanoyl-[acp] <=> (3R)-3-Hydroxytetradecanoyl-[acyl-carrier protein]. (3R)-3-Hydroxytetradecanoyl-[acyl-carrier protein] + NADP+ <=> 3-Oxotetradecanoyl-[acp] + NADPH + H+ (R04566, EC 2.3.1.85). Catalysed by fatty acid synthase, animal type: Dyak_GE18209, Dyak_GE18210, Dyak_GE28239.
Step 23: (3R)-3-Hydroxytetradecanoyl-[acyl-carrier protein] <=> trans-Tetradec-2-enoyl-[acp]. (3R)-3-Hydroxytetradecanoyl-[acyl-carrier protein] <=> trans-Tetradec-2-enoyl-[acp] + H2O (R04568, EC 2.3.1.85). Catalysed by fatty acid synthase, animal type: Dyak_GE18209, Dyak_GE18210, Dyak_GE28239.
Step 24: trans-Tetradec-2-enoyl-[acp] <=> Tetradecanoyl-[acp]. Tetradecanoyl-[acp] + NADP+ <=> trans-Tetradec-2-enoyl-[acp] + NADPH + H+ (R04967, EC 2.3.1.85, 1.3.1.-). Catalysed by fatty acid synthase, animal type: Dyak_GE18209, Dyak_GE18210, Dyak_GE28239; mitochondrial enoyl-[acyl-carrier protein] reductase / trans-2-enoyl-CoA reductase: Dyak_GE13334.
Step 25: Tetradecanoyl-[acp] + Malonyl-[acyl-carrier protein] => 3-Oxohexadecanoyl-[acp]. Tetradecanoyl-[acp] + Malonyl-[acyl-carrier protein] <=> 3-Oxohexadecanoyl-[acp] + CO2 + Acyl-carrier protein (R04968, EC 2.3.1.179, 2.3.1.85). Catalysed by fatty acid synthase, animal type: Dyak_GE18209, Dyak_GE18210, Dyak_GE28239; 3-oxoacyl-[acyl-carrier-protein] synthase II: Dyak_GE10150.
Step 26: 3-Oxohexadecanoyl-[acp] <=> (3R)-3-Hydroxypalmitoyl-[acyl-carrier protein]. (3R)-3-Hydroxypalmitoyl-[acyl-carrier protein] + NADP+ <=> 3-Oxohexadecanoyl-[acp] + NADPH + H+ (R04543, EC 2.3.1.85). Catalysed by fatty acid synthase, animal type: Dyak_GE18209, Dyak_GE18210, Dyak_GE28239.
Step 27: (3R)-3-Hydroxypalmitoyl-[acyl-carrier protein] <=> trans-Hexadec-2-enoyl-[acp]. (3R)-3-Hydroxypalmitoyl-[acyl-carrier protein] <=> trans-Hexadec-2-enoyl-[acp] + H2O (R04544, EC 2.3.1.85). Catalysed by fatty acid synthase, animal type: Dyak_GE18209, Dyak_GE18210, Dyak_GE28239.
Step 28: trans-Hexadec-2-enoyl-[acp] <=> Hexadecanoyl-[acp]. Hexadecanoyl-[acp] + NADP+ <=> trans-Hexadec-2-enoyl-[acp] + NADPH + H+ (R04970, EC 2.3.1.85, 1.3.1.-). Catalysed by fatty acid synthase, animal type: Dyak_GE18209, Dyak_GE18210, Dyak_GE28239; mitochondrial enoyl-[acyl-carrier protein] reductase / trans-2-enoyl-CoA reductase: Dyak_GE13334.

Fatty acid biosynthesis, initiation (module M00082, complete in this genome):
Step 1: Acetyl-CoA <=> Malonyl-CoA. ATP + Acetyl-CoA + HCO3- <=> ADP + Orthophosphate + Malonyl-CoA (R00742, EC 6.4.1.2). Catalysed by acetyl-CoA carboxylase / biotin carboxylase 1: Dyak_GE23421.
Step 2: Malonyl-CoA => Malonyl-[acyl-carrier protein]. Malonyl-CoA + Acyl-carrier protein <=> CoA + Malonyl-[acyl-carrier protein] (R01626, EC 2.3.1.39, 2.3.1.85). Catalysed by [acyl-carrier-protein] S-malonyltransferase: Dyak_GE19897; fatty acid synthase, animal type: Dyak_GE18209, Dyak_GE18210, Dyak_GE28239.
Step 3: From the substrate of step 1: Acetyl-CoA => Acetyl-[acyl-carrier protein]. Acetyl-CoA + Acyl-carrier protein <=> CoA + Acetyl-[acyl-carrier protein] (R01624, EC 2.3.1.85). Catalysed by fatty acid synthase, animal type: Dyak_GE18209, Dyak_GE18210, Dyak_GE28239.
Step 4: Acetyl-[acyl-carrier protein] + Malonyl-[acyl-carrier protein] => Acetoacetyl-[acp]. Reaction R04355 (Dyak_GE18209, Dyak_GE18210, Dyak_GE28239, Dyak_GE10150), as in step 1 of module M00083.

Further reactions:
  Hexadecanoic acid => Palmitoyl-CoA. ATP + Hexadecanoic acid + CoA <=> AMP + Palmitoyl-CoA + Diphosphate (R01280, EC 6.2.1.3). Catalysed by long-chain-fatty-acid---CoA ligase: Dyak_GE19217, Dyak_GE22550, Dyak_GE22800; long-chain-fatty-acid---CoA ligase: Dyak_GE19019, Dyak_GE19020.
  Acyl-[acyl-carrier protein] + Malonyl-[acyl-carrier protein] => 3-Oxoacyl-[acyl-carrier protein]. Acyl-[acyl-carrier protein] + Malonyl-[acyl-carrier protein] <=> 3-Oxoacyl-[acyl-carrier protein] + CO2 + Acyl-carrier protein (R02768, EC 2.3.1.179). Catalysed by 3-oxoacyl-[acyl-carrier-protein] synthase II: Dyak_GE10150.
  trans-2,3-Dehydroacyl-[acyl-carrier protein] <=> Acyl-[acyl-carrier protein]. Acyl-[acyl-carrier protein] + NADP+ <=> trans-2,3-Dehydroacyl-[acyl-carrier protein] + NADPH + H+ (R01404, EC 1.3.1.-). Catalysed by fatty acid synthase, animal type: Dyak_GE18209, Dyak_GE18210, Dyak_GE28239; mitochondrial enoyl-[acyl-carrier protein] reductase / trans-2-enoyl-CoA reductase: Dyak_GE13334.
  Hexadecanoyl-[acp] + Malonyl-[acyl-carrier protein] => 3-Oxostearoyl-[acp]. Hexadecanoyl-[acp] + Malonyl-[acyl-carrier protein] <=> 3-Oxostearoyl-[acp] + Acyl-carrier protein + CO2 (R07762, EC 2.3.1.179). Catalysed by 3-oxoacyl-[acyl-carrier-protein] synthase II: Dyak_GE10150.
  Tetradecanoyl-[acp] => Tetradecanoic acid. Tetradecanoyl-[acp] + H2O <=> Acyl-carrier protein + Tetradecanoic acid (R08159, EC 3.1.2.14). Catalysed by fatty acid synthase, animal type: Dyak_GE18209, Dyak_GE18210, Dyak_GE28239.
  Hexadecanoyl-[acp] => Hexadecanoic acid. Hexadecanoyl-[acp] + H2O <=> Acyl-carrier protein + Hexadecanoic acid (R01706, EC 2.3.1.85). Catalysed by fatty acid synthase, animal type: Dyak_GE18209, Dyak_GE18210, Dyak_GE28239.
  Malonyl-CoA + Acetyl-CoA => Long-chain fatty acid. Acetyl-CoA + n Malonyl-CoA + 2n NADPH + 2n H+ <=> Long-chain fatty acid + n CO2 + 2n NADP+ + (n+1) CoA + n H2O (R05188, EC 2.3.1.85). Catalysed by fatty acid synthase, animal type: Dyak_GE18209, Dyak_GE18210, Dyak_GE28239.
  Long-chain fatty acid => Long-chain acyl-CoA. ATP + Long-chain fatty acid + CoA <=> AMP + Diphosphate + Long-chain acyl-CoA (R00390, EC 6.2.1.3). Catalysed by long-chain-fatty-acid---CoA ligase: Dyak_GE19217, Dyak_GE22550, Dyak_GE22800; long-chain-fatty-acid---CoA ligase: Dyak_GE19019, Dyak_GE19020.
  Malonate => Malonyl-CoA. ATP + Malonate + CoA <=> AMP + Diphosphate + Malonyl-CoA (R12300, EC 6.2.1.76, 6.2.1.-). Catalysed by malonyl-CoA/methylmalonyl-CoA synthetase: Dyak_GE15712.

Other genes on the map:
  Dyak_GE16292: uncharacterized protein [K13370; EC 1.1.1.62, 1.1.1.239]

Modules complete in this genome:
  beta-Oxidation, acyl-CoA synthesis (M00086)
  Fatty acid biosynthesis, initiation (M00082)
  Fatty acid biosynthesis, elongation (M00083)
